Organism: Sulfidibacter corallicola. Proteins placed by automatic annotation (unreviewed entries).

Sub-pathway: S-adenosyl-L-methionine from L-methionine
Step 1 of 1: methionine adenosyltransferase (EC 2.5.1.6). Genes: metK (J3U87_16535, A0A8A4TY90)
  L-methionine + ATP + H2O = S-adenosyl-L-methionine + phosphate + diphosphate [RHEA:21080]

Pathway: S-adenosyl-L-methionine biosynthesis (amino-acid biosynthesis) in Sulfidibacter corallicola.
